Triacylglycerol degradation in Macaca nemestrina

Class: Glycerolipid metabolism. Proteins placed by automatic annotation (unreviewed entries).

Member: triacylglycerol lipase (EC 3.1.1.3); hormone-sensitive lipase (EC 3.1.1.79). Genes: ENSMNEG00000040343.1 (A0A2K6DED7)
  a triacylglycerol + H2O = a diacylglycerol + a fatty acid + H(+) [RHEA:12044]
  1-(9Z-octadecenoyl)-glycerol + H2O = glycerol + (9Z)-octadecenoate + H(+) [RHEA:38487]
  1,2,3-tri-(9Z-octadecenoyl)-glycerol + H2O = di-(9Z)-octadecenoylglycerol + (9Z)-octadecenoate + H(+) [RHEA:38575]
  1,2-di-(9Z-octadecenoyl)-glycerol + (9Z)-octadecenoate + H(+) = 1,2,3-tri-(9Z-octadecenoyl)-glycerol + H2O [RHEA:38379]
  2-(9Z-octadecenoyl)-glycerol + H2O = glycerol + (9Z)-octadecenoate + H(+) [RHEA:38491]
  2-(5Z,8Z,11Z,14Z-eicosatetraenoyl)-glycerol + H2O = glycerol + (5Z,8Z,11Z,14Z)-eicosatetraenoate + H(+) [RHEA:26132]
  a monoacylglycerol + H2O = glycerol + a fatty acid + H(+) [RHEA:15245]
  1-O-hexadecyl-2-acetyl-sn-glycerol + H2O = 1-O-hexadecyl-sn-glycerol + acetate + H(+) [RHEA:38563]
  a diacylglycerol + H2O = a monoacylglycerol + a fatty acid + H(+) [RHEA:32731]
  1,2-di-(9Z-octadecenoyl)-sn-glycerol + H2O = (9Z-octadecenoyl)-glycerol + (9Z)-octadecenoate + H(+) [RHEA:39935]
  1,2-di-(9Z-octadecenoyl)-glycerol + H2O = (9Z-octadecenoyl)-glycerol + (9Z)-octadecenoate + H(+) [RHEA:38455]
  all-trans-retinyl hexadecanoate + H2O = all-trans-retinol + hexadecanoate + H(+) [RHEA:13933]
  2,3-di-(9Z)-octadecenoyl-sn-glycerol + H2O = 2-(9Z-octadecenoyl)-glycerol + (9Z)-octadecenoate + H(+) [RHEA:38383]
  1,2-di-(9Z-octadecenoyl)-glycerol + H2O = 2-(9Z-octadecenoyl)-glycerol + (9Z)-octadecenoate + H(+) [RHEA:38659]
  1,3-di-(9Z-octadecenoyl)-glycerol + H2O = 1-(9Z-octadecenoyl)-glycerol + (9Z)-octadecenoate + H(+) [RHEA:39939]
  cholesteryl (9Z-octadecenoate) + H2O = cholesterol + (9Z)-octadecenoate + H(+) [RHEA:33875]
